Organism: Planctomyces SH-PL14, genome GCF_001610835.1 (Planctomycetota); 10 of 14 orthologous groups of one pathway present.

- GlnS, Glutamyl-tRNA synthetase (COG0008; EC 6.1.1.17): VT03_RS06820 (WP_075092303.1, 521 aa), VT03_RS08535 (WP_075097007.1, 333 aa), VT03_RS08885 (WP_075092651.1, 571 aa)
  tRNA(Glu) + L-glutamate + ATP = L-glutamyl-tRNA(Glu) + AMP + diphosphate
- HemA, Glutamyl-tRNA reductase (COG0373; EC 1.2.1.70): VT03_RS07435 (WP_231870619.1, 455 aa)
  (S)-4-amino-5-oxopentanoate + tRNA(Glu) + NADP(+) = L-glutamyl-tRNA(Glu) + NADPH + H(+)
- HemL, Glutamate-1-semialdehyde aminotransferase (COG0001; EC 5.4.3.8): VT03_RS23070 (WP_156514706.1, 449 aa), VT03_RS25670 (WP_075097300.1, 428 aa)
  (S)-4-amino-5-oxopentanoate = 5-aminolevulinate
- HemB, Delta-aminolevulinic acid dehydratase (porphobilinogen synthase) (COG0113; EC 4.2.1.24): VT03_RS27170 (WP_075097320.1, 330 aa)
  2 5-aminolevulinate = porphobilinogen + 2 H2O + H(+)
- HemC, Porphobilinogen deaminase (COG0181; EC 2.5.1.61): VT03_RS07450 (WP_075096980.1, 323 aa)
  4 porphobilinogen + H2O = hydroxymethylbilane + 4 NH4(+)
- HemD, Uroporphyrinogen-III synthase (COG1587; EC 4.2.1.75): VT03_RS09715 (WP_075092795.1, 273 aa), VT03_RS32050 (WP_075096774.1, 507 aa)
  hydroxymethylbilane = uroporphyrinogen III + H2O
- HemE, Uroporphyrinogen-III decarboxylase (COG0407; EC 4.1.1.37): VT03_RS28700 (WP_075096184.1, 346 aa)
  uroporphyrinogen III + 4 H(+) = coproporphyrinogen III + 4 CO2
- HemN, Coproporphyrinogen III oxidase, SAM-dependent (COG0635; EC 1.3.98.3): VT03_RS26945 (WP_197489094.1, 443 aa), VT03_RS28800 (WP_075096200.1, 377 aa)
  coproporphyrinogen III + 2 S-adenosyl-L-methionine = protoporphyrinogen IX + 2 5'-deoxyadenosine + 2 L-methionine + 2 CO2
- HemY, Protoporphyrinogen IX oxidase (COG1232; EC 1.3.3.4): VT03_RS26165 (WP_075095733.1, 493 aa)
  protoporphyrinogen IX + 3 O2 = protoporphyrin IX + 3 H2O2
- HemH, Protoheme ferro-lyase (ferrochelatase) (COG0276; EC 4.99.1.1): VT03_RS06240 (WP_075092196.1, 347 aa)
Not found in this genome: HemF (COG0408), FldA (COG0716), HemJ (COG1981), CysG2 (COG1648)

Pathway or system: Heme biosynthesis.
